Mammary gland development: involution - stage 4 of 4
Sus scrofa pathway, WikiPathways WP2815
This pathway was inferred from Homo sapiens pathway WP2815.gpml (WP2815_r137180) with a 81.0% conversion rate.
Classified as: milk secreting cell; regulatory pathway

After pregnancy and lactation, the mammary gland undergoes a tissue remodeling process, known as involution. This process is characterized by the alveoli degeneration through apoptosis.
CHI3L1 inhibits mammary epithelial cell differentiation and polarization in the presence of lactogenic hormones, such as prolactin, hydrocortisone and insulin. CHI3L1 suppress CDH1 and increases MMP9 and this is an important process for involution 1.
In the SOCS3-STAT3 signaling pathway, STAT5 induces SOCS3, which binds to its receptor, IL6ST. Then, IL6ST activates STAT3 2. SOCS3/STAT3 signaling pathway is associated with MYC and, thereafter, with MYC target genes such as TP53, BAX and E2F1. Changes in the SOCS3/STAT3 signaling pathway affect MYC. As SOCS3 has an anti-apoptotic function and MYC an apoptotic function, SOCS3 is considered an important regulator of involution 3.

Steps of the pathway:
- [Embryonic development] -> [Puberty]
- [Puberty] -> [Pregnancy and lactation]
- [Pregnancy and lactation] -> [Involution]
- CHI3L1 -> MMP9 (PMID 21991364)
- CHI3L1 -| CDH1 (PMID 21991364)
- STAT5 -> SOCS3 (PMID 16231422)
- SOCS3 -> IL6ST (PMID 16231422)
- IL6ST -> STAT3 (PMID 16231422)
- STAT3 -> MYC (dashed line; PMID 17377501)
- MYC -> TP53 (PMID 17377501)
- MYC -> BAX (PMID 17377501)
- MYC -> E2F1 (PMID 17377501)

Gene products (10): CHI3L1, SOCS3, MYC, MMP9, E2F1, STAT3, TP53, BAX, CDH1, IL6ST

Linked pathways: Puberty; Involution; Pregnancy and lactation; Embryonic development
Diagram labels: Mammary gland development pathway; SOCS3-STAT3 signaling pathway
References:
- Hennighausen L et al. (2005) Information networks in the mammary gland. Nat Rev Mol Cell Biol. PMID 16231422
- Scully S et al. (2011) Inhibitory activity of YKL-40 in mammary epithelial cell differentiation and polarization induced by lactogenic hormones: a role in mammary tissue involution. PLoS One. PMID 21991364
- Sutherland KD et al. (2007) Knocking off SOCS genes in the mammary gland. Cell Cycle. PMID 17377501